Glycerolipid metabolism - Leptospira santarosai
KEGG pathway lst00561
Organism: Leptospira santarosai (Prokaryotes > Bacteria > Spirochaetota > Leptospira)
Projected from a reference pathway through KEGG orthologs, so not all of it need apply to this organism.
Class: Metabolism > Lipid metabolism

[Reactions]
  1-Acyl-sn-glycerol 3-phosphate => Phosphatidate. Phosphatidate + CoA <=> 1-Acyl-sn-glycerol 3-phosphate + Acyl-CoA (R02241, EC 2.3.1.51). Catalysed by 1-acyl-sn-glycerol-3-phosphate acyltransferase: LSS_01867, LSS_10028.
  Glycerol => sn-Glycerol 3-phosphate. ATP + Glycerol <=> ADP + sn-Glycerol 3-phosphate (R00847, EC 2.7.1.30). Catalysed by glycerol kinase: glpK (LSS_09389), LSS_13344.
  Acyl phosphate + sn-Glycerol 3-phosphate => 1-Acyl-sn-glycerol 3-phosphate. Acyl phosphate + sn-Glycerol 3-phosphate <=> 1-Acyl-sn-glycerol 3-phosphate + Orthophosphate (R12241, EC 2.3.1.275). Catalysed by acyl phosphate:glycerol-3-phosphate acyltransferase: LSS_01452.
  Digalactosyl-diacylglycerol => 1,2-Diacyl-3-beta-D-galactosyl-sn-glycerol. Digalactosyl-diacylglycerol + H2O <=> 1,2-Diacyl-3-beta-D-galactosyl-sn-glycerol + D-Galactose (R04470, EC 3.2.1.22). Catalysed by alpha-galactosidase: LSS_05723.
  D-Glyceraldehyde <=> D-Glycerate. D-Glyceraldehyde + NAD+ + H2O <=> D-Glycerate + NADH + H+ (R01752, EC 1.2.1.3). Catalysed by aldehyde dehydrogenase (NAD+): LSS_00165.
  Acyl-[acyl-carrier protein] => Acyl phosphate. Acyl-[acyl-carrier protein] + Orthophosphate <=> Acyl phosphate + Acyl-carrier protein (R12240, EC 2.3.1.274). Catalysed by phosphate acyltransferase: LSS_02954.
